Pathway: Sulfur metabolism - Streptomyces sirii
KEGG pathway ssir00920
Organism: Streptomyces sirii (Prokaryotes > Bacteria > Actinomycetota > Streptomyces)
Projected from a reference pathway through KEGG orthologs, so not all of it need apply to this organism.
Only part of this genome's gene assignments is listed here.
Class: Metabolism > Energy metabolism

Sulfur is an essential element for life and the metabolism of organic sulfur compounds plays an important role in the global sulfur cycle. Sulfur occurs in various oxidation states ranging from +6 in sulfate to -2 in sulfide (H2S). Sulfate reduction can occur in both an energy consuming assimilatory pathway and an energy producing dissimilatory pathway. The assimilatory pathway, which is found in a wide range of organisms, produces reduced sulfur compounds for the biosynthesis of S-containing amino acids and does not lead to direct excretion of sulfide. In the dissimilatory pathway, which is restricted to obligatory anaerobic bacterial and archaeal lineages, sulfate (or sulfur) is the terminal electron acceptor of the respiratory chain producing large quantities of inorganic sulfide. Both pathways start from the activation of sulfate by reaction with ATP to form adenylyl sulfate (APS). In the assimilatory pathway APS is converted to 3'-phosphoadenylyl sulfate (PAPS) and then reduced to sulfite, and sulfite is further reduced to sulfide by the assimilatory sulfite reductase. In the dissimilatory pathway APS is directly reduced to sulfite, and sulfite is further reduced to sulfide by the dissimilatory sulfite reductase. The capacity for oxidation of sulfur is quite widespread among bacteria and archaea, comprising phototrophs and chemolithoautotrophs. The SOX (sulfur-oxidation) system is a well-known sulfur oxidation pathway and is found in both photosynthetic and non-photosynthetic sulfur-oxidizing bacteria. Green sulfur bacteria and purple sulfur bacteria carry out anoxygenic photosynthesis with reduced sulfur compounds such as sulfide and elemental sulfur, as well as thiosulfate (in some species with the SOX system), as the electron donor for photoautotrophic growth. In some chemolithoautotrophic sulfur oxidizers (such as Thiobacillus denitrificans), it has been suggested that dissimilatory sulfur reduction enzymes operate in the reverse direction, forming a sulfur oxidation pathway from sulfite to APS and then to sulfate.

## Assimilatory sulfate reduction, sulfate => H2S (module M00176, complete in this genome)
1) Sulfate <=> Adenylyl sulfate. ATP + Sulfate <=> Diphosphate + Adenylyl sulfate (R00529, EC 2.7.7.4). Catalysed by sulfate adenylyltransferase subunit 2: cysD (WAB15_31770).
2) Adenylyl sulfate => 3'-Phosphoadenylyl sulfate. ATP + Adenylyl sulfate <=> ADP + 3'-Phosphoadenylyl sulfate (R00509, EC 2.7.1.25). Catalysed by adenylylsulfate kinase: cysC (WAB15_31775).
3) 3'-Phosphoadenylyl sulfate => Sulfite. Thioredoxin + 3'-Phosphoadenylyl sulfate <=> Thioredoxin disulfide + Sulfite + Adenosine 3',5'-bisphosphate (R02021, EC 1.8.4.8). Catalysed by phosphoadenosine phosphosulfate reductase: WAB15_31780.
4) Sulfite <=> Hydrogen sulfide. Reaction R00858 or R00859.

## Modules complete in this genome
- Assimilatory sulfate reduction, sulfate => H2S (M00176)
